# Carbapenem biosynthesis - Bacillus inaquosorum
KEGG pathway biq00332
Organism: Bacillus inaquosorum (Prokaryotes > Bacteria > Bacilli > Bacillus)
Projected from a reference pathway through KEGG orthologs, so not all of it need apply to this organism.
Class: Metabolism > Biosynthesis of other secondary metabolites

[Reactions]
L-Glutamate => L-Glutamyl 5-phosphate. ATP + L-Glutamate <=> ADP + L-Glutamyl 5-phosphate (R00239, EC 2.7.2.11). Catalysed by glutamate 5-kinase: AN935_06825, AN935_09635.
L-Glutamyl 5-phosphate => L-Glutamate 5-semialdehyde. L-Glutamate 5-semialdehyde + Orthophosphate + NADP+ <=> L-Glutamyl 5-phosphate + NADPH + H+ (R03313, EC 1.2.1.41). Catalysed by glutamate-5-semialdehyde dehydrogenase: proA (AN935_06830).
